Organism: Planococcus halotolerans. Proteins placed by automatic annotation (unreviewed entries).

Member: glucose-1-phosphate adenylyltransferase (EC 2.7.7.27). Genes: glgC (DP120_13615, A0A365KQH7)
  alpha-D-glucose 1-phosphate + ATP + H(+) = ADP-alpha-D-glucose + diphosphate [RHEA:12120]
Member: starch synthase (EC 2.4.1.21). Genes: glgA (DP120_13605, A0A365KQK5)
  [(1->4)-alpha-D-glucosyl](n) + ADP-alpha-D-glucose = [(1->4)-alpha-D-glucosyl](n+1) + ADP + H(+) [RHEA:18189]
Other members. Genes: DP120_13620 (A0A365KRH7)

Pathway: glycogen biosynthesis (glycan biosynthesis) in Planococcus halotolerans.
